Glycerolipid metabolism - Aerococcus sp. Group 1
KEGG pathway aur00561
Organism: Aerococcus sp. Group 1 (Prokaryotes > Bacteria > Bacilli > Aerococcus)
Derived from the reference map by orthology, which does not show that the pathway is active here.
Only part of this genome's gene assignments is listed here.
Class: Metabolism > Lipid metabolism

[Reactions]
  1-Acyl-sn-glycerol 3-phosphate => Phosphatidate. Phosphatidate + CoA <=> 1-Acyl-sn-glycerol 3-phosphate + Acyl-CoA (R02241, EC 2.3.1.51). Catalysed by 1-acyl-sn-glycerol-3-phosphate acyltransferase: HMPREF9243_1177.
  UDP-glucose => UDP-6-sulfoquinovose. UDP-glucose + Sulfite <=> UDP-6-sulfoquinovose + H2O (R05775, EC 3.13.1.1). Catalysed by UDP-sulfoquinovose synthase: HMPREF9243_1854.
  Glycerol => sn-Glycerol 3-phosphate. ATP + Glycerol <=> ADP + sn-Glycerol 3-phosphate (R00847, EC 2.7.1.30). Catalysed by glycerol kinase: glpK (HMPREF9243_0954).
  1,2-Diacyl-sn-glycerol => 1,2-Diacyl-3-alpha-D-glucosyl-sn-glycerol. UDP-glucose + 1,2-Diacyl-sn-glycerol <=> UDP + 1,2-Diacyl-3-alpha-D-glucosyl-sn-glycerol (R10850, EC 2.4.1.337). Catalysed by 1,2-diacylglycerol 3-alpha-glucosyltransferase: HMPREF9243_1440.
  D-Glyceraldehyde <=> D-Glycerate. D-Glyceraldehyde + NAD+ + H2O <=> D-Glycerate + NADH + H+ (R01752, EC 1.2.1.3). Catalysed by aldehyde dehydrogenase (NAD+): HMPREF9243_1132, HMPREF9243_1816.
  Acyl-[acyl-carrier protein] => Acyl phosphate. Acyl-[acyl-carrier protein] + Orthophosphate <=> Acyl phosphate + Acyl-carrier protein (R12240, EC 2.3.1.274). Catalysed by phosphate acyltransferase: plsX (HMPREF9243_1551).
